A KEGG organism pathway
Organism: Ferriphaselus amnicola (Prokaryotes > Bacteria > Betaproteobacteria > Ferriphaselus)
Derived from the reference map by orthology, which does not show that the pathway is active here.
Only part of this genome's gene assignments is listed here.

Genes:
  OYT1_ch1086: Serine acetyltransferase [K00640; EC 2.3.1.30]
  OYT1_ch1772: Serine acetyltransferase [K00640; EC 2.3.1.30]
  OYT1_ch0696: Undecaprenyl-phosphate alpha-N-acetylglucosaminyl 1-phosphate transferase [K02851; EC 2.7.8.33, 2.7.8.35]
  OYT1_ch1467: UDP-glucose:undecaprenyl-phosphate glucose-1-phosphate transferase [K03606; EC 2.7.8.31]
  OYT1_ch0016: Peptidoglycan O-acetyltransferase [K19294]

The pathway described above: Exopolysaccharide biosynthesis - Ferriphaselus amnicola
KEGG pathway fam00543
Class: Metabolism > Glycan biosynthesis and metabolism

Extracellular polysaccharides or exopolysaccharides (EPS) are diverse macromolecules synthesized by microorganisms and secreted into the surrounding environment. Major parts of biofilms for bacterial communities are formed by exopolysaccharides, such as colonic acid, alginate, Psl polysaccharide, poly-N-acetyl-glucosamine and vibrio polysaccharide. Other examples of EPSs include amylovoran and stewartan in plant-pathogenic bacteria, as well as industrially used xanthan.
